IMP biosynthesis via salvage pathway in Gimesia panareensis

Class: Purine metabolism. Proteins placed by automatic annotation (unreviewed entries).

Sub-pathway: IMP from hypoxanthine
Step 1 of 1: hypoxanthine phosphoribosyltransferase (EC 2.4.2.8). Genes: hpt (Enr10x_00050, A0A517PZA7)
  GMP + diphosphate = guanine + 5-phospho-alpha-D-ribose 1-diphosphate [RHEA:25424]
  IMP + diphosphate = hypoxanthine + 5-phospho-alpha-D-ribose 1-diphosphate [RHEA:17973]
